# PD-L1 expression and PD-1 checkpoint pathway in cancer - Odocoileus virginianus (white-tailed deer)
KEGG pathway ovr05235
Organism: Odocoileus virginianus (white-tailed deer) (Eukaryotes > Animals > Mammals > Artiodactyla)
Derived from the reference map by orthology, which does not show that the pathway is active here.
Class: Human Diseases > Cancer: overview

Interactions and regulation (reference wiring, genes placed by orthology):
HIF1A induces expression of CD274.
EGF activates EGFR.
EGFR activates HRAS/KRAS/NRAS and PIK3CA group (PIK3CA, PIK3CD, PIK3R3, PIK3R2, PIK3R1).
PIK3CA group activates Phosphatidylinositol-3,4,5-trisphosphate.
Phosphatidylinositol-3,4,5-trisphosphate activates AKT1/AKT3/AKT2.
AKT1/AKT3/AKT2 activates CHUK/IKBKB/IKBKG by phosphorylation.
AKT1/AKT3/AKT2 indirectly activates MTOR.
MTOR activates RPS6KB2/RPS6KB1 by phosphorylation.
CHUK/IKBKB/IKBKG phosphorylates NFKBIB/NFKBIA.
NFKBIB/NFKBIA dissociates from NFKB1/RELA.
NFKB1/RELA induces expression of CD274.
HRAS/KRAS/NRAS activates RAF1.
RAF1 activates MAP2K1/MAP2K2 by phosphorylation.
MAP2K1/MAP2K2 activates MAPK3/MAPK1/110134021 [ERK] by phosphorylation.
MAPK3/MAPK1/110134021 [ERK] activates FOS/JUN.
FOS/JUN induces expression of CD274.
ALK activates HRAS/KRAS/NRAS and PIK3CA group.
PTEN has lost its interaction with Phosphatidylinositol-3,4,5-trisphosphate.
IFNG activates IFNGR1/IFNGR2.
IFNGR1/IFNGR2 activates HRAS/KRAS/NRAS, PIK3CA group and JAK1/JAK2.
JAK1/JAK2 activates STAT1/STAT3 by phosphorylation.
STAT1/STAT3 induces expression of CD274.
TLR2/TLR4/TLR9 activates the complex of MYD88 + TIRAP and the complex of TICAM1 + TICAM2.
The complex of MYD88 + TIRAP indirectly activates TRAF6.
TRAF6 indirectly activates MAP2K1/MAP2K2.
MAPK3/MAPK1/110134021 [ERK] activates NFATC1/NFATC2/NFATC3.
NFATC1/NFATC2/NFATC3 induces expression of CD274.
The complex of TICAM1 + TICAM2 indirectly activates CHUK/IKBKB/IKBKG.
NFKB1/RELA dissociates from NFKBIB/NFKBIA.
CD274 activates PDCD1.
PDCD1 binds PTPN6/PTPN11/110124975 [PTPN11].
PTPN6/PTPN11/110124975 [PTPN11] indirectly induces expression of BATF2/BATF/BATF3.
PTPN6/PTPN11/110124975 [PTPN11] indirectly inhibits CSNK2A2/CSNK2A1/CSNK2B.
PTPN6/PTPN11/110124975 [PTPN11] inhibits PRKCQ.
PTPN6/PTPN11/110124975 [PTPN11] inhibits PIK3CA group, ZAP70 and MAPK3/MAPK1/110134021 [ERK] by dephosphorylation.
CSNK2A2/CSNK2A1/CSNK2B inhibits PTEN.
PTEN inhibits Phosphatidylinositol-3,4,5-trisphosphate by dephosphorylation.
ZAP70 activates LAT by phosphorylation.
LAT binds PLCG1.
PLCG1 activates D-myo-Inositol 1,4,5-trisphosphate and Diacylglycerol.
Diacylglycerol activates RASGRP1.
RASGRP1 activates HRAS/KRAS/NRAS.
MAPK3/MAPK1/110134021 [ERK] activates FOS/JUN by phosphorylation.
AKT1/AKT3/AKT2 activates JUN.
JUN activates FOS/JUN.
PRKCQ activates NFKB1/RELA.
CD4 binds LCK.
LCK activates ZAP70 by phosphorylation.
CD247 indirectly activates PIK3CA group.
CD247 activates MAP3K3.
MAP3K3 activates MAP2K3 and MAP2K6 by phosphorylation.
MAP2K6 activates MAPK14 group (MAPK14, MAPK13, MAPK11, MAPK12) by phosphorylation.
MAP2K3 activates MAPK14 group by phosphorylation.
Calcium cation activates PPP3CA group (PPP3CA, PPP3CB, PPP3CC, PPP3R2, PPP3R1) and RASGRP1.
PPP3CA group activates NFATC2/NFATC1/NFATC3 by dephosphorylation.

Genes:
PIK3CA (110128409): phosphatidylinositol-4,5-bisphosphate 3-kinase catalytic subunit alpha/beta/delta [K00922; EC 2.7.1.153]
PIK3CD (110133401): phosphatidylinositol-4,5-bisphosphate 3-kinase catalytic subunit alpha/beta/delta [K00922; EC 2.7.1.153]
PTEN (110128835): phosphatidylinositol-3,4,5-trisphosphate 3-phosphatase and dual-specificity protein phosphatase PTEN [K01110; EC 3.1.3.16, 3.1.3.48, 3.1.3.67]
PLCG1 (110122277): phosphatidylinositol phospholipase C, gamma-1 [K01116; EC 3.1.4.11]
NFKB1 (110142656): nuclear factor NF-kappa-B p105 subunit [K02580]
NFKBIB (110122787): NF-kappa-B inhibitor beta [K02581]
PIK3R3 (110127085): phosphoinositide-3-kinase regulatory subunit alpha/beta/delta [K02649]
PIK3R2 (110131686): phosphoinositide-3-kinase regulatory subunit alpha/beta/delta [K02649]
PIK3R1 (110151992): phosphoinositide-3-kinase regulatory subunit alpha/beta/delta [K02649]
HRAS (110149624): GTPase HRas [K02833]
CSNK2A2 (110135615): casein kinase II subunit alpha [K03097; EC 2.7.11.1]
CSNK2A1 (110141840): casein kinase II subunit alpha [K03097; EC 2.7.11.1]
CSNK2B (110139404): casein kinase II subunit beta [K03115]
TRAF6 (110144875): TNF receptor-associated factor 6 [K03175; EC 2.3.2.27]
PPP3CA (110131528): serine/threonine-protein phosphatase 2B catalytic subunit [K04348; EC 3.1.3.16]
PPP3CB (110138249): serine/threonine-protein phosphatase 2B catalytic subunit [K04348; EC 3.1.3.16]
PPP3CC (110141186): serine/threonine-protein phosphatase 2B catalytic subunit [K04348; EC 3.1.3.16]
RASGRP1 (110152013): RAS guanyl-releasing protein 1 [K04350]
EGF (110133756): epidermal growth factor [K04357]
EGFR (110135620): epidermal growth factor receptor [K04361; EC 2.7.10.1]
RAF1 (110124147): RAF proto-oncogene serine/threonine-protein kinase [K04366; EC 2.7.11.1]
MAP2K1 (110126920): mitogen-activated protein kinase kinase 1 [K04368; EC 2.7.12.2]
MAP2K2 (110138343): mitogen-activated protein kinase kinase 2 [K04369; EC 2.7.12.2]
MAPK3 (110131754): mitogen-activated protein kinase 1/3 [K04371; EC 2.7.11.24]
110134021: mitogen-activated protein kinase 1/3 [K04371; EC 2.7.11.24]
MAPK1 (110147721): mitogen-activated protein kinase 1/3 [K04371; EC 2.7.11.24]
FOS (110140141): proto-oncogene protein c-fos [K04379]
MAP3K3 (110125883): mitogen-activated protein kinase kinase kinase 3 [K04421; EC 2.7.11.25]
MAP2K3 (110151006): mitogen-activated protein kinase kinase 3 [K04432; EC 2.7.12.2]
MAP2K6 (110145173): mitogen-activated protein kinase kinase 6 [K04433; EC 2.7.12.2]
MAPK14 (110126246): p38 MAP kinase [K04441; EC 2.7.11.24]
MAPK13 (110126266): p38 MAP kinase [K04441; EC 2.7.11.24]
MAPK11 (110130173): p38 MAP kinase [K04441; EC 2.7.11.24]
MAPK12 (110130210): p38 MAP kinase [K04441; EC 2.7.11.24]
NFATC1 (110126137): nuclear factor of activated T-cells, cytoplasmic 1 [K04446]
JAK2 (110146883): Janus kinase 2 [K04447; EC 2.7.10.2]
JUN (110145522): transcription factor AP-1 [K04448]
AKT1 (110139687): RAC serine/threonine-protein kinase [K04456; EC 2.7.11.1]
AKT3 (110144907): RAC serine/threonine-protein kinase [K04456; EC 2.7.11.1]
AKT2 (110150104): RAC serine/threonine-protein kinase [K04456; EC 2.7.11.1]
CHUK (110122947): inhibitor of nuclear factor kappa-B kinase subunit alpha [K04467; EC 2.7.11.10]
IFNG (110129984): interferon gamma [K04687]
RPS6KB2 (110133656): ribosomal protein S6 kinase beta [K04688; EC 2.7.11.1]
RPS6KB1 (110147287): ribosomal protein S6 kinase beta [K04688; EC 2.7.11.1]
STAT3 (110133809): signal transducer and activator of transcription 3 [K04692]
MYD88 (110151533): myeloid differentiation primary response protein MyD88 [K04729]
NFKBIA (110122883): NF-kappa-B inhibitor alpha [K04734]
RELA (110145932): transcription factor p65 [K04735]
ALK (110132715): (RefSeq) ALK tyrosine kinase receptor isoform X1 [K05119; EC 2.7.10.1]
IFNGR1 (110130249): (RefSeq) interferon gamma receptor 1 isoform X1 [K05132]
IFNGR2 (110133972): interferon gamma receptor 2 [K05133]
TIRAP (110149957): toll-interleukin 1 receptor (TIR) domain-containing adaptor protein [K05403]
TICAM2 (110136713): TRIF-related adaptor molecule [K05409]
PTPN6 (110128140): tyrosine-protein phosphatase non-receptor type 6 [K05697; EC 3.1.3.48]
TICAM1 (110151043): toll-like receptor adapter molecule 1 [K05842]
LCK (110138784): lymphocyte cell-specific protein tyrosine kinase [K05856; EC 2.7.10.2]
PPP3R2 (110127427): serine/threonine-protein phosphatase 2B regulatory subunit [K06268]
PPP3R1 (110128066): serine/threonine-protein phosphatase 2B regulatory subunit [K06268]
CD3D (110133012): (RefSeq) T-cell surface glycoprotein CD3 delta chain isoform X2 [K06450]
CD3E (110133044): (RefSeq) T-cell surface glycoprotein CD3 epsilon chain [K06451]
CD3G (110133011): (RefSeq) T-cell surface glycoprotein CD3 gamma chain [K06452]
CD247 (110134615): (RefSeq) T-cell surface glycoprotein CD3 zeta chain isoform X1 [K06453]
CD4 (110128124): (RefSeq) T-cell surface glycoprotein CD4 isoform X1 [K06454]
PDCD1 (110150275): (RefSeq) programmed cell death protein 1 isoform X1 [K06744]
CD274 (110146879): (RefSeq) programmed cell death 1 ligand 1 isoform X2 [K06745]
MTOR (110136357): serine/threonine-protein kinase mTOR [K07203; EC 2.7.11.1]
IKBKB (110129762): inhibitor of nuclear factor kappa-B kinase subunit beta [K07209; EC 2.7.11.10]
IKBKG (110137460): inhibitor of nuclear factor kappa-B kinase subunit gamma [K07210]
110124975: tyrosine-protein phosphatase non-receptor type 11 [K07293; EC 3.1.3.48]
PTPN11 (110144284): tyrosine-protein phosphatase non-receptor type 11 [K07293; EC 3.1.3.48]
ZAP70 (110145456): tyrosine-protein kinase ZAP-70 [K07360; EC 2.7.10.2]
LAT (110152731): linker for activation of T cells family member 1 [K07362]
KRAS (110147304): GTPase KRas [K07827]
NRAS (110126290): GTPase NRas [K07828]
HIF1A (110138946): hypoxia-inducible factor 1 alpha [K08268]
BATF2 (110136241): ATF-like basic leucine zipper transcriptional factor [K09034]
BATF (110140137): ATF-like basic leucine zipper transcriptional factor [K09034]
BATF3 (110150652): ATF-like basic leucine zipper transcriptional factor [K09034]
TLR2 (110147410): (RefSeq) toll-like receptor 2 isoform X1 [K10159]
TLR4 (110148483): (RefSeq) toll-like receptor 4 [K10160]
TLR9 (110125300): (RefSeq) toll-like receptor 9 isoform X2 [K10161]
JAK1 (110127507): Janus kinase 1 [K11217; EC 2.7.10.2]
STAT1 (110142373): signal transducer and activator of transcription 1 [K11220]
NFATC2 (110134368): nuclear factor of activated T-cells, cytoplasmic 2 [K17332]
NFATC3 (110131983): nuclear factor of activated T-cells, cytoplasmic 3 [K17333]
PRKCQ (110151200): novel protein kinase C theta type [K18052; EC 2.7.11.13]
